Organism: Wylensekiella montiformis. Proteins placed by automatic annotation (unreviewed entries).

Other members. Genes: efp (FYJ78_04085, A0A6I2UYM7)

Pathway: polypeptide chain elongation (protein biosynthesis) in Wylensekiella montiformis.
